Organism: Triticum turgidum
Source: MapMan bin assignment (PLAZA 5.0)

Biosynthesis (6):
TRITD7Av1G041400, TRITD5Av1G015730, TRITD7Av1G041420, TRITD7Bv1G015040, TRITD6Bv1G131050, TRITD7Bv1G015020

MapMan bin: Cell wall organisation > pectin > xylogalacturonan
Identifier: 21.3.4
Parent bin: Cell wall organisation > pectin
Child terms with annotated genes: Cell wall organisation > pectin > xylogalacturonan > biosynthesis (6)
